One subsystem of EMBL GEMs Bacillus alkalinitrilicus DSM 22532, a genome-scale metabolic model of Bacillus alkalinitrilicus DSM 22532: 5 reactions and 4 genes.
The model file names no subsystems; reactions are grouped by the subsystem or pathway that their identifiers have in BiGG, VMH, KEGG or MetaCyc, so a group may be only a fragment of its pathway.

1. Menaquinone:FAD oxidoreductase
   FADH2 + Menaquinone 8 -> FAD + Menaquinol 8  (cytosol)
   Genes: WP_078427899.1 and WP_078427900.1 and WP_078429678.1

2. Quinon:iron(III) oxidoreductase
   2 Fe3+ [extracellular space] + Ubiquinol [cytosol] -> 2 Fe2+ [extracellular space] + 2 H+ [extracellular space] + Ubiquinone [cytosol]

3. Flavodoxin : nadp reductase
   2 Flavodoxin reduced + H+ + NADH + 2 NADP+ <-> 2 Flavodoxin semi oxidized + NAD+ + 2 NADPH  (cytosol)

4. NAD:FAD oxidoreductase
   FADH2 + 2 NAD+ + Ferredoxin (reduced form 4:2) <-> FAD + 2 NADH + Ferredoxin (oxidized form 4:2)  (cytosol)
   Genes: WP_078427899.1 and WP_078427900.1

5. NADH dehydrogenase
   3 H+ [cytosol] + NADH [cytosol] + Ubiquinone [cytosol] -> NAD+ [cytosol] + 2 H+ [extracellular space] + Ubiquinol [cytosol]
   Genes: WP_078428126.1

Genes: WP_078427899.1, WP_078427900.1, WP_078429678.1, WP_078428126.1

Subsystem: Energy Metabolism